Oxidative phosphorylation - Coprobacter fastidiosus
KEGG pathway cfas00190
Organism: Coprobacter fastidiosus (Prokaryotes > Bacteria > Bacteroidota > Coprobacter)
The steps and any description are KEGG's general ones. This genome's genes are matched to them by orthology.
Class: Metabolism > Energy metabolism

Reactions
* Succinate + Quinone => Fumarate + Hydroquinone. Quinone + Succinate <=> Hydroquinone + Fumarate (R02164, EC 1.3.5.1). Catalysed by succinate dehydrogenase flavoprotein subunit: Cfast33896_18550; succinate dehydrogenase iron-sulfur subunit: Cfast33896_18560; succinate dehydrogenase cytochrome b subunit: Cfast33896_18540.
* Ubiquinone + NADH + H+ => Ubiquinol + NAD+. Ubiquinone + NADH + H+ + 4 H+ <=> Ubiquinol + NAD+ + 4 H+ (R11945, EC 7.1.1.2). Catalysed by NADH-quinone oxidoreductase subunit A: Cfast33896_14010; NADH-quinone oxidoreductase subunit B: Cfast33896_14000; NADH-quinone oxidoreductase subunit H: nuoH (Cfast33896_13980); NADH-quinone oxidoreductase subunit I: Cfast33896_13890; NADH-quinone oxidoreductase subunit J: Cfast33896_13880; NADH-quinone oxidoreductase subunit K: nuoK (Cfast33896_13870); NADH-quinone oxidoreductase subunit L: nuoL (Cfast33896_13860); NADH-quinone oxidoreductase subunit M: Cfast33896_13850; NADH-quinone oxidoreductase subunit N: Cfast33896_13840; NADH-quinone oxidoreductase subunit C/D: Cfast33896_13990.

Other genes on the map
* Cfast33896_14160: NAD(P)/FAD-dependent oxidoreductase [K03885; EC 1.6.5.9]
* Cfast33896_09810: cytochrome ubiquinol oxidase subunit I [K00425; EC 7.1.1.7]
* Cfast33896_09790: cytochrome d ubiquinol oxidase subunit II [K00426; EC 7.1.1.7]
* atpA (Cfast33896_13910): F0F1 ATP synthase subunit alpha [K02111; EC 7.1.2.2, 7.2.2.1]
* atpD (Cfast33896_13970): F0F1 ATP synthase subunit beta [K02112; EC 7.1.2.2, 7.2.2.1]
* Cfast33896_13900: F0F1 ATP synthase subunit gamma [K02115]
* Cfast33896_13920: F0F1 ATP synthase subunit delta [K02113]
* Cfast33896_13960: hypothetical protein [K02114]
* atpB (Cfast33896_13950): F0F1 ATP synthase subunit A [K02108]
* atpF (Cfast33896_13930): F0F1 ATP synthase subunit B [K02109]
* Cfast33896_13940: hypothetical protein [K02110]
* Cfast33896_02020: RNA degradosome polyphosphate kinase [K00937; EC 2.7.4.1]
* Cfast33896_07910: RNA degradosome polyphosphate kinase [K00937; EC 2.7.4.1]

Modules complete in this genome
* F-type ATPase, prokaryotes and chloroplasts (M00157)
